Organism: Triticum turgidum
Source: MapMan bin assignment (PLAZA 5.0)

Genes assigned to this bin (33):
TRITD5Bv1G108650, TRITD6Bv1G053570, TRITD6Av1G041370, TRITD4Av1G160610, TRITD6Bv1G053420, TRITD3Bv1G143630, TRITD5Av1G129840, TRITD3Bv1G233970, TRITD3Av1G163790, TRITD7Av1G233580, TRITD2Bv1G252640, TRITD6Av1G068660, TRITD3Av1G242450, TRITD2Av1G146490, TRITD2Av1G285250, TRITD3Bv1G034800, TRITD3Av1G029920, TRITD6Bv1G053320, TRITD2Bv1G072790, TRITD6Av1G041410, TRITD6Av1G141120, TRITD6Av1G041500, TRITD7Av1G233510, TRITD6Bv1G135760, TRITD6Bv1G053840,
TRITD6Bv1G053590, TRITD6Av1G041270, TRITD6Bv1G053520, TRITD6Bv1G074530, TRITD2Bv1G129590, TRITD4Bv1G043610, TRITD7Bv1G182970, TRITD2Av1G061990

MapMan bin: Protein modification > phosphorylation > TKL protein kinase superfamily > LRR-X protein kinase families > protein kinase (LRR-Xb)
Identifier: 18.4.1.10.2
Parent bin: Protein modification > phosphorylation > TKL protein kinase superfamily > LRR-X protein kinase families
